Porphyrin and chlorophyll metabolism in Caldimonas brevitalea
Subsystem of KBase model GCF_001017435.1, a genome-scale metabolic model of Caldimonas brevitalea. It holds 34 reactions and 25 genes.
The model file names no subsystems; reactions are grouped by the subsystem or pathway that their identifiers have in BiGG, VMH, KEGG or MetaCyc, so a group may be only a fragment of its pathway.

reaction | equation | compartment | EC | gene rule | PMID
Uroporphyrinogen I carboxy-lyase | 4 H+ + UroporphyrinogenI <=> 4 CO2 + CoproporphyrinogenI | cytosol | 4.1.1.37 | AAW51_RS24975 | -
cobalt-precorrin-4 methyltransferase | S-Adenosyl-L-methionine + Cobalt-precorrin 4 <=> S-Adenosyl-homocysteine + H+ + Cobalt-precorrin 5 | cytosol | 2.1.1.133 | AAW51_RS02620 | -
S-Adenosyl-L-methionine:precorrin-4 C20-methyltransferase | S-Adenosyl-L-methionine + Precorrin 2 <=> S-Adenosyl-homocysteine + H+ + Precorrin 3A | cytosol | 2.1.1.130 | AAW51_RS02595 | -
S-adenosyl-L-methionine:precorrin-4 C11 methyltransferase | S-Adenosyl-L-methionine + Precorrin 4 <=> S-Adenosyl-homocysteine + H+ + Precorrin 5 | cytosol | 2.1.1.133 | AAW51_RS02620 | -
ATP:cob(I)yrinic acid-a,c-diamide Cobeta-adenosyltransferase | ATP + H+ + Cob(I)yrinate diamide <=> Triphosphate + Adenosyl cobyrinate diamide | cytosol | 2.5.1.17 | AAW51_RS12050 | -
ATP:cobinamide Cobeta-adenosyltransferase | ATP + H+ + Cobinamide <=> Triphosphate + Adenosyl cobinamide | cytosol | 2.5.1.17 | AAW51_RS12050 | -
Adenosyl cobinamide kinase | ATP + Adenosyl cobinamide <=> ADP + H+ + Adenosyl cobinamide phosphate | cytosol | 2.7.1.156 | AAW51_RS16190 | -
adenosylcobyric acid:(R)-1-aminopropan-2-yl phosphate ligase | ATP + (R)-1-Aminopropan-2-yl phosphate + Adenosylcobyric acid <=> ADP + Phosphate + H+ + Adenosyl cobinamide phosphate | cytosol | 6.3.1.10 | AAW51_RS12030 | -
Adenosyl cobinamide phosphate guanyltransferase | GTP + Adenosyl cobinamide phosphate <=> PPi + H+ + Adenosylcobinamide-GDP | cytosol | 2.7.7.62 | AAW51_RS16190 | -
Adenosylcobalamin 5'-phosphate synthase | alpha-Ribazole + Adenosylcobinamide-GDP <=> H+ + GMP + Calomide | cytosol | 2.7.8.26 | AAW51_RS16180 | -
rxn04413 | GTP + Adenosyl cobinamide <=> GDP + H+ + Adenosyl cobinamide phosphate | cytosol | 2.7.1.156 | AAW51_RS16190 | -
adenosylcobyric acid:(R)-1-aminopropan-2-ol ligase (ADP-forming) | ATP + 1-Aminopropan-2-ol + Adenosylcobyric acid <=> ADP + Phosphate + H+ + Adenosyl cobinamide | cytosol | 6.3.1.10 | AAW51_RS12030 | -
adenosylcobyric acid synthase (glutamine-hydrolysing) | 4 H2O + 4 ATP + 4 L-Glutamine + Adenosyl cobyrinate diamide <=> 4 ADP + 4 Phosphate + 4 L-Glutamate + 4 H+ + Adenosylcobyric acid | cytosol | 6.3.5.10 | AAW51_RS12025 | -
L-Glutamate:tRNA(Glu) ligase (AMP-forming) | ATP + L-Glutamate + tRNA-Glu => PPi + AMP + H+ + L-Glutamyl-tRNA-Glu | cytosol | 6.1.1.17, 6.1.1.24 | AAW51_RS07990 | -
L-glutamate-semialdehyde: NADP+ oxidoreductase(L-glutamyl-tRNA(Glu)-forming) | NADPH + H+ + L-Glutamyl-tRNA-Glu <=> NADP + L-Glutamate1-semialdehyde + tRNA-Glu | cytosol | 1.2.1.70 | AAW51_RS22880 | -
(S)-4-Amino-5-oxopentanoate 4,5-aminomutase | 5-Aminolevulinate <=> L-Glutamate1-semialdehyde | cytosol | 5.4.3.8 | AAW51_RS05340 | -
5-aminolevulinate hydro-lyase (adding 5-aminolevulinate and cyclizing; porphobilinogen-forming) | 2 5-Aminolevulinate => 2 H2O + H+ + Porphobilinogen | cytosol | 4.2.1.24 | AAW51_RS04575 | -
porphobilinogen:(4-[2-carboxyethyl]-3-[carboxymethyl]pyrrol-2-yl)methyltransferase (hydrolysing) | H2O + 4 Porphobilinogen => 4 NH3 + Hydroxymethylbilane | cytosol | 2.5.1.61, 4.3.1.8 | AAW51_RS21980 | -
Hydroxymethylbilane hydro-lyase(cyclizing) | Hydroxymethylbilane <=> H2O + UroporphyrinogenIII | cytosol | 4.2.1.75 | AAW51_RS21975 | -
Uroporphyrinogen-III carboxy-lyase | 4 H+ + UroporphyrinogenIII <=> 4 CO2 + CoproporphyrinogenIII | cytosol | 4.1.1.37 | AAW51_RS24975 | -
coproporphyrinogen-III:S-adenosyl-L-methionine oxidoreductase(decarboxylating) | 2 S-Adenosyl-L-methionine + CoproporphyrinogenIII <=> 2 CO2 + 2 L-Methionine + ProtoporphyrinogenIX + 2 5'-Deoxyadenosine | cytosol | 1.3.98.3, 1.3.99.22 | AAW51_RS09840 | -
Coproporphyrinogen:oxygen oxidoreductase(decarboxylating) | O2 + 2 H+ + CoproporphyrinogenIII <=> 2 H2O + 2 CO2 + ProtoporphyrinogenIX | cytosol | 1.3.3.3 | AAW51_RS07770 | -
Protoporphyrinogen-IX:oxygen oxidoreductase | 3 O2 + 2 ProtoporphyrinogenIX => 6 H2O + 2 Protoporphyrin | cytosol | 1.3.3.4 | - | -
protoheme ferro-lyase (protoporphyrin-forming) | Protoporphyrin + Fe2+ <=> Heme + 2 H+ | cytosol | 4.99.1.1 | AAW51_RS09690 | -
protoheme IX farnesyltransferase | H2O + Heme + Farnesyldiphosphate <=> PPi + H+ + hemeO | cytosol | 2.5.1.- | AAW51_RS05515 | -
L-threonine-O-3-phosphate carboxy-lyase | H+ + L-Threonine phosphate => CO2 + (R)-1-Aminopropan-2-yl phosphate | cytosol | 4.1.1.81 | AAW51_RS12035 | -
precorrin-8X methylmutase | 2 H+ + Cobalt-precorrin 8 <=> Cobyrinate | cytosol | 5.4.1.2, 5.4.99.60 | AAW51_RS02610 | -
Fe(II):oxygen oxidoreductase | O2 + 4 H+ + 4 Fe2+ <=> 2 H2O + 4 fe3 | cytosol | 1.16.3.1 | AAW51_RS26985 | -
Nicotinate-nucleotide:dimethylbenzimidazole phospho-D-ribosyltransferase | Nicotinate ribonucleotide + Dimethylbenzimidazole <=> H+ + Niacin + alpha-Ribazole 5'-phosphate | cytosol | 2.4.2.21 | AAW51_RS23835 and AAW51_RS16185 | -
alpha-ribazole 5-phosphate phosphatase | H2O + alpha-Ribazole 5'-phosphate => Phosphate + alpha-Ribazole | cytosol | 3.1.3.73 | AAW51_RS16175 | -
Precorrin 8X 11,12-methylmutase | 3 H+ + Precorrin 8 <=> Hydrogenobyrinate | cytosol | 5.4.1.2, 5.4.99.61 | AAW51_RS02610 | -
S-Adenosyl-L-methionine:uroporphyrin-III C-methyltransferase | NAD + Precorrin 2 => NADH + 2 H+ + Sirohydrochlorin | cytosol | 1.3.1.76 | - | -
sirohydrochlorin cobalt-lyase | Co2+ + Sirohydrochlorin <=> 2 H+ + Cobalt-precorrin 2 | cytosol | 4.99.1.3 | AAW51_RS02615 | -
S-Adenosyl-L-methionine:uroporphyrin-III C-methyltransferase | Sirohydrochlorin + Fe2+ => 2 H+ + Siroheme | cytosol | 4.99.1.4 | - | -